MapMan bin: Protein biosynthesis > ribosome biogenesis > small ribosomal subunit (SSU) > SSU processome > pre-40S ribosomal subunit nuclear assembly > UtpA module > assembly factor (UTP10)
Species: Spirodela polyrhiza
Database: MapMan bin assignment (PLAZA 5.0)
Identifier: 17.1.3.2.1.2.2
Parent bin: Protein biosynthesis > ribosome biogenesis > small ribosomal subunit (SSU) > SSU processome > pre-40S ribosomal subunit nuclear assembly > UtpA module

Genes assigned to this bin (1):
- Spipo16G0011300
